EMBL GEMs Mycobacterium bacteremicum DSM 45578: Citric Acid Cycle
Organism: Mycobacterium bacteremicum DSM 45578
14 reactions and 19 genes.
The model file names no subsystems; reactions are grouped by the subsystem or pathway that their identifiers have in BiGG, VMH, KEGG or MetaCyc, so a group may be only a fragment of its pathway.

reaction | equation | compartment | EC | gene rule | PMID
Oxoglutarate dehydrogenase (dihydrolipoamide S-succinyltransferase) | Coenzyme A + S Succinyldihydrolipoamide → Succinyl-CoA + Dihydrolipoamide | cytosol | 2.3.1.61 | WP_083055744.1 | -
Succinyl-CoA synthetase (ADP-forming) | ATP + Coenzyme A + Succinate ⇌ ADP + Phosphate + Succinyl-CoA | cytosol | 6.2.1.5 | WP_083058088.1 and WP_083058090.1 | -
Fumarate reductase | 2-Demethylmenaquinol 8 + Fumarate → 2-Demethylmenaquinone 8 + Succinate | cytosol | 1.3.99.1 | (WP_083056166.1 and WP_083058787.1 and WP_083058790.1 and WP_083058793.1) or (WP_083056168.1 and WP_083058787.1 and WP_083058790.1 and WP_083058793.1) or (WP_083058787.1 and WP_083058790.1 and WP_083058793.1 and WP_083058797.1) | -
Fumarase | Fumarate + H2O ⇌ L-Malate | cytosol | 4.2.1.2 | WP_083060061.1 | -
Malate dehydrogenase | L-Malate + Nicotinamide adenine dinucleotide ⇌ H+ + Nicotinamide adenine dinucleotide - reduced + Oxaloacetate | cytosol | 1.1.1.37 | WP_083061115.1 | -
Citrate synthase | Acetyl-CoA + H2O + Oxaloacetate → Citrate + Coenzyme A + H+ | cytosol | 2.3.3.3 | WP_083058219.1 | -
Aconitase | Citrate ⇌ Isocitrate | cytosol | 4.2.1.3 | WP_083055209.1 | -
Isocitrate dehydrogenase (NADP) | Isocitrate + Nicotinamide adenine dinucleotide phosphate ⇌ 2-Oxoglutarate + CO2 + Nicotinamide adenine dinucleotide phosphate - reduced | cytosol | 1.1.1.42 | WP_083058860.1 | -
2 oxoglutarate decarboxylase | 2-Oxoglutarate + H+ → CO2 + Succinic semialdehyde | cytosol | 4.1.1.71 | WP_083060404.1 | -
Citrate lyase | Citrate → Acetate + Oxaloacetate | cytosol | 4.1.3.6 | WP_083057857.1 | -
Malate dehydrogenase (ubiquinone 8 as acceptor) | L-Malate + Ubiquinone-8 → Oxaloacetate + Ubiquinol-8 | cytosol | - | WP_083061669.1 | -
Malate dehydrogenase (menaquinone 8 as acceptor) | L-Malate + Menaquinone 8 → Menaquinol 8 + Oxaloacetate | cytosol | - | WP_083061669.1 or WP_083061979.1 | -
Fumarate reductase | Fumarate + Menaquinol 8 → Menaquinone 8 + Succinate | cytosol | - | (WP_083056166.1 and WP_083058787.1 and WP_083058790.1 and WP_083058793.1) or (WP_083056168.1 and WP_083058787.1 and WP_083058790.1 and WP_083058793.1) or (WP_083058787.1 and WP_083058790.1 and WP_083058793.1 and WP_083058797.1) | -
Succinate dehydrogenase | Flavin adenine dinucleotide reduced + Fumarate → Flavin adenine dinucleotide oxidized + Succinate | cytosol | 1.3.5.1 | WP_083058873.1 or (WP_083056166.1 and WP_083058787.1 and WP_083058790.1 and WP_083058793.1) or (WP_083056168.1 and WP_083058787.1 and WP_083058790.1 and WP_083058793.1) or (WP_083058787.1 and WP_083058790.1 and WP_083058793.1 and WP_083058797.1) | -